superpathway of L-phenylalanine and L-tyrosine biosynthesis

Organism: Malus domestica
Source: MdomesticaCyc enzyme list, placed on PMN pathways by enzyme name (computationally predicted pathway/genome database)

Identifier: PWY-3481
Pathway class: Amino Acid Biosynthesis
Sub-pathways: L-phenylalanine biosynthesis II; L-tyrosine biosynthesis II
Evidence in the reference record: computational

Summary (from the reference record of this pathway):
The three aromatic amino acids tryptophan, tyrosine, and phenylalanine are all derived from a common precursor chorismate. In tyrosine and phenylalanine biosynthesis, chorismate is first converted to an intermediate prephenate. There are two possible routes to synthesize phenylalanine or tyrosine from the intermediate prephenate: 1) via arogenate by the activity of prephenate aminotransferase, illustrated here, or 2) via phenylpyruvate by the activity of prephenate dehydratase for phenylalanine synthesis, or via hydroxyphenylpyruvate by the activity of prephenate dehydrogenase for tyrosine synthesis. The latter route has been confirmed in many microorganisms including E.coli and yeast. In fact, the two alternative routes have been reported co-exist in microorganisms. However, compiling evidence suggests that many plants may only employ the arogenate route for phenylalanine and tyrosine synthesis. There is so far no sound evidence support the other route in plants.

Steps:
[L-phenylalanine biosynthesis II]
1. chorismate => prephenate (EC 5.4.99.5; CHORISMATEMUT-RXN)
   enzyme: chorismate mutase, encoded by MD08G1057400, MD09G1057700, MD09G1058000, MD13G1066600, MD15G1040000, MD16G1065700, MD17G1054600
2. prephenate + L-glutamate <=> L-arogenate + 2-oxoglutarate (EC 2.6.1.79; PREPHENATE-TRANSAMINE-RXN)
   no enzyme is linked to this step in the database
3. H+ + L-arogenate => CO2 + H2O + L-phenylalanine (EC 4.2.1.91; CARBOXYCYCLOHEXADIENYL-DEHYDRATASE-RXN)
   enzyme: arogenate dehydratase, encoded by MD03G1109900, MD03G1134800, MD05G1348000, MD10G1322400, MD11G1123300, MD11G1157600, MD15G1327500
[L-tyrosine biosynthesis II]
4. L-arogenate + NADP+ => L-tyrosine + CO2 + NADPH (EC 1.3.1.78; RXN-5682)
   enzyme: arogenate dehydrogenase, encoded by MD02G1020800, MD17G1215800
   follows step 2

Genes (16): MD08G1057400, MD09G1057700, MD09G1058000, MD13G1066600, MD15G1040000, MD16G1065700, MD17G1054600, MD03G1109900, MD03G1134800, MD05G1348000, MD10G1322400, MD11G1123300, MD11G1157600, MD15G1327500, MD02G1020800, MD17G1215800
